One subsystem of AGORA2 Lachnospiraceae nov ERR2221181, a genome-scale metabolic model of Lachnospiraceae nov ERR2221181, version 2.01: 10 reactions and 9 genes.
Reactions are grouped by the subsystem they have in other AGORA2 strains.

1. acyl-carrier protein synthase, EC 2.7.8.7
   apoprotein + CoA => acyl carrier protein + H+ + adenosine 3,5-bismonophosphate(4-)  (cytoplasm)

2. 3-methyl-2-oxobutanoate hydroxymethyltransferase, EC 2.1.2.11
   3-methyl-2-oxobutanoate + H2O + 5,10-Methylenetetrahydrofolate => 2-Dehydropantoate + 5,6,7,8-Tetrahydrofolate  (cytoplasm)
   Genes: ERR2221181.contigs.RAST.CDS.276

3. 2 dehydropantoate 2 reductase, EC 1.1.1.169
   2-Dehydropantoate + H+ + NADPH <=> NADP+ + (R)-Pantoate  (cytoplasm)
   Genes: ERR2221181.contigs.RAST.CDS.1915 or ERR2221181.contigs.RAST.CDS.2894 or ERR2221181.contigs.RAST.CDS.1398

4. pantothenate synthase, EC 6.3.2.1
   beta-alanine + ATP + (R)-Pantoate => AMP + H+ + (R)-Pantothenate + Diphosphate  (cytoplasm)
   Genes: ERR2221181.contigs.RAST.CDS.278

5. Pantothenate Kinase, EC 2.7.1.33
   ATP + (R)-Pantothenate => D-4-Phosphopantothenate + ADP + H+  (cytoplasm)
   Genes: ERR2221181.contigs.RAST.CDS.1202

6. Phosphopantothenate-Cysteine Ligase, EC 6.3.2.-, 6.3.2.5
   D-4-Phosphopantothenate + ATP + L-cysteine => N-((R)-4-Phosphopantothenoyl)-L-cysteine + AMP + H+ + Diphosphate  (cytoplasm)
   Genes: ERR2221181.contigs.RAST.CDS.280

7. Phosphopantothenoylcysteine Decarboxylase, EC 4.1.1.36
   N-((R)-4-Phosphopantothenoyl)-L-cysteine + H+ => CO2 + Pantetheine 4-phosphate  (cytoplasm)
   Genes: ERR2221181.contigs.RAST.CDS.280 and ERR2221181.contigs.RAST.CDS.280

8. Phosphopantetheine Adenylyltransferase (Ec 2.7.7.3)
   ATP + H+ + Pantetheine 4-phosphate => Dephospho-CoA + Diphosphate  (cytoplasm)
   Genes: ERR2221181.contigs.RAST.CDS.1872

9. Dephospho Coenzyme A Kinase, EC 2.7.1.24
   ATP + Dephospho-CoA => ADP + CoA + H+  (cytoplasm)
   Genes: ERR2221181.contigs.RAST.CDS.724

10. (R)-4-Phosphopantothenate:L-Cysteine Ligase Ec:6.3.2.5
   D-4-Phosphopantothenate + CTP + L-cysteine => N-((R)-4-Phosphopantothenoyl)-L-cysteine + CMP + H+ + Diphosphate  (cytoplasm)
   Genes: ERR2221181.contigs.RAST.CDS.280

Subsystem: CoA synthesis